Clusters of the STRING functional association network
Organism: Alteromonas mediterranea

Mixed, incl. Polysaccharide catabolic process, and Arabinose metabolic process: AMJ83832.1, AMJ83833.1, AMJ83836.1, AMJ83838.1, AMJ83839.1, AMJ84454.1, AMJ84455.1, AMJ84456.1, AMJ84457.1, AMJ84467.1, AMJ84862.1
Polysaccharide catabolic process, and Hydrolase activity, acting on ester bonds: AMJ83832.1, AMJ83833.1, AMJ83836.1, AMJ83838.1, AMJ83839.1
Galactose metabolism: AMJ81153.1, AMJ81154.1, galK, AMJ81161.1, lacZ, AV941_05790, AV941_16040, AMJ84463.1
Mixed, incl. Glycosyl hydrolase family 3 C-terminal domain, and Hexose transmembrane transport: AMJ84327.1, AMJ84328.1, AMJ84329.1, AMJ84330.1, AMJ84331.1, AMJ84464.1, AMJ84466.1
Mixed, incl. Cell killing, and glucose-6-phosphate isomerase activity: AMJ83487.1, AMJ83489.1, AMJ83490.1, AMJ83491.1, AMJ83492.1, AMJ83493.1
Mixed, incl. Amino sugar and nucleotide sugar metabolism, and Ami_2: AMJ81427.1, AMJ81429.1, murQ, AMJ81506.1, AMJ81508.1, nagZ, glmM, AMJ83596.1, AMJ83597.1, AMJ83624.1, AMJ83625.1, AMJ83626.1, AMJ83743.1, AMJ84351.1, glmS, AMJ84353.1, AMJ84354.1, glmU
Mixed, incl. Ami_2, and Hexosaminidase activity: AMJ81427.1, AMJ81429.1, nagZ, AMJ83624.1, AMJ83625.1, AMJ83626.1, AMJ83743.1
Ribonucleoside-diphosphate reductase complex, and Pyrimidine nucleoside triphosphate biosynthetic process: pyrG, AMJ82927.1, NrdB, AMJ82929.1, dcd, ndk
Amino sugar metabolic process, and Alpha-D-phosphohexomutase superfamily: murQ, glmM, AMJ83596.1, AMJ83597.1, glmS, glmU
Mixed, incl. Secondary active transmembrane transporter activity, and YjjU-like: AMJ80975.1, AMJ81426.1, rpoS, sstT, AMJ82052.1, AMJ82053.1, AMJ82126.1, AMJ82189.1, AMJ82190.1, AMJ82310.1, AMJ82539.1, AMJ82551.1, AMJ82715.1, AMJ82782.1, AMJ82842.1, AMJ82844.1, proQ, AMJ82846.1, AMJ82847.1, AMJ82848.1, AMJ82850.1, AMJ82938.1, AMJ83097.1, AMJ83120.1, AMJ83161.1, AMJ83218.1, AMJ83331.1, AMJ83847.1, AMJ83983.1, AMJ84827.1, AMJ84238.1, AMJ84288.1, AMJ84290.1, AMJ84837.1, AMJ84301.1, AMJ84303.1, fur-2, AMJ84305.1, AMJ84306.1, AMJ84307.1
Mixed, incl. Secondary active transmembrane transporter activity, and AI-2E family transporter: AMJ80975.1, AMJ81426.1, rpoS, sstT, AMJ82126.1, AMJ82310.1, AMJ82539.1, AMJ82551.1, AMJ82715.1, AMJ82842.1, AMJ82844.1, proQ, AMJ82846.1, AMJ82847.1, AMJ82848.1, AMJ82850.1, AMJ82938.1, AMJ83097.1, AMJ83120.1, AMJ83161.1, AMJ83218.1, AMJ83847.1, AMJ83983.1, AMJ84238.1, AMJ84288.1, AMJ84290.1, AMJ84837.1, AMJ84301.1, AMJ84303.1, fur-2, AMJ84305.1, AMJ84306.1, AMJ84307.1
Mixed, incl. Secondary active transmembrane transporter activity, and AI-2E family transporter: AMJ80975.1, AMJ81426.1, rpoS, sstT, AMJ82126.1, AMJ82310.1, AMJ82539.1, AMJ82551.1, AMJ82715.1, AMJ82842.1, AMJ82844.1, proQ, AMJ82846.1, AMJ82847.1, AMJ82848.1, AMJ82850.1, AMJ82938.1, AMJ83097.1, AMJ83120.1, AMJ83161.1, AMJ83218.1, AMJ83847.1, AMJ83983.1, AMJ84238.1, AMJ84288.1, AMJ84290.1, AMJ84837.1, AMJ84303.1
Mixed, incl. Symport, and AI-2E family transporter: AMJ80975.1, AMJ81426.1, rpoS, sstT, AMJ82126.1, AMJ82310.1, AMJ82551.1, AMJ82715.1, AMJ82938.1, AMJ83097.1, AMJ83120.1, AMJ83161.1, AMJ83218.1, AMJ83847.1, AMJ83983.1, AMJ84238.1, AMJ84303.1
Mixed, incl. Symport, and AI-2E family transporter: AMJ81426.1, rpoS, sstT, AMJ82126.1, AMJ82310.1, AMJ82551.1, AMJ82715.1, AMJ82938.1, AMJ83097.1, AMJ83847.1, AMJ83983.1, AMJ84303.1
Proline transport, and AI-2E family transporter: rpoS, AMJ82126.1, AMJ82715.1, AMJ82938.1, AMJ83847.1, AMJ84303.1
Mixed, incl. Tail specific protease, and External side of plasma membrane: AMJ82842.1, AMJ82844.1, proQ, AMJ82846.1, AMJ82847.1
Mixed, incl. CheC-like family, and Ferric-uptake regulator: AMJ84301.1, fur-2, AMJ84305.1, AMJ84306.1, AMJ84307.1
Mixed, incl. YjjU-like, and TatD related DNase: AMJ82052.1, AMJ82053.1, AMJ82189.1, AMJ82190.1, AMJ82782.1, AMJ83331.1, AMJ84827.1
Mixed, incl. Alpha-amino acid catabolic process, and Polyamine biosynthetic process: AMJ81343.1, astD, AMJ81345.1, phhA, AMJ81950.1, AMJ81951.1, kynA, astE, AMJ82342.1, AMJ82343.1, AMJ82350.1, AMJ82351.1, AMJ82352.1, AMJ82458.1, AMJ82459.1, astB, AMJ82554.1, AMJ82599.1, AMJ82718.1, AMJ82719.1, AMJ82721.1, AMJ83098.1, AV941_15385, AMJ83714.1, AMJ83715.1, AMJ84271.1, AMJ84272.1, AMJ84361.1
Mixed, incl. Alpha-amino acid catabolic process, and Tyrosine metabolism: AMJ81343.1, astD, AMJ81345.1, phhA, AMJ81950.1, AMJ81951.1, kynA, astE, AMJ82342.1, AMJ82343.1, AMJ82350.1, AMJ82351.1, AMJ82352.1, AMJ82458.1, AMJ82459.1, astB, AMJ82554.1, AMJ82599.1, AMJ82718.1, AMJ83098.1
Mixed, incl. Arginine metabolism, and Zn_pept: AMJ81343.1, astD, AMJ81345.1, astE, AMJ82342.1, AMJ82343.1, astB, AMJ82554.1, AMJ82718.1, AMJ83098.1
Arginine metabolism: AMJ81343.1, astD, AMJ81345.1, astE, astB
Mixed, incl. L-phenylalanine catabolic process, and Fumarylacetoacetase-like, C-terminal: phhA, AMJ81950.1, AMJ81951.1, AMJ82350.1, AMJ82351.1, AMJ82599.1
NUDIX hydrolase domain, and Diphosphotransferase activity: nudF, AMJ82289.1, prs, AMJ82829.1, AMJ83907.1, nnrE, NudE
Polyamine biosynthetic process, and Amidase activity: AV941_15385, AMJ83714.1, AMJ83715.1, AMJ84271.1, AMJ84272.1, AMJ84361.1
Mixed, incl. Aldo/keto reductase family, and Polyketide synthase, enoylreductase domain: AMJ81107.1, AMJ81276.1, AMJ81701.1, AMJ81978.1, AMJ81979.1, dkgB, AMJ81981.1, AMJ82244.1, AMJ82246.1, dkgB-2, AMJ82303.1, AMJ82304.1, AMJ82544.1, AMJ82593.1, AMJ82624.1, AMJ82625.1, AMJ82626.1, AMJ84717.1, AMJ84718.1, AMJ82627.1, AMJ82628.1, AMJ82629.1, AMJ82630.1, AMJ83019.1, AMJ83022.1, AMJ83023.1, AMJ83024.1, AMJ83025.1, AMJ83026.1, AMJ83027.1, AMJ84757.1, AMJ83213.1, AV941_16080, AMJ83864.1, AMJ84006.1, AMJ84007.1, AMJ84050.1, AMJ84052.1, AMJ84053.1, AMJ84054.1, AMJ84055.1, AMJ84064.1, AMJ84260.1, AMJ84261.1, pyrC, AMJ84263.1, AMJ84264.1, AMJ84265.1, AMJ84345.1, AMJ84848.1, AMJ84458.1
Mixed, incl. Aldo/keto reductase family, and Polyketide synthase, enoylreductase domain: AMJ81107.1, AMJ81276.1, AMJ81701.1, AMJ81978.1, AMJ81979.1, dkgB, AMJ81981.1, dkgB-2, AMJ82303.1, AMJ82304.1, AMJ82544.1, AMJ82624.1, AMJ82625.1, AMJ82626.1, AMJ84717.1, AMJ84718.1, AMJ82627.1, AMJ82628.1, AMJ82629.1, AMJ82630.1, AMJ83019.1, AMJ83022.1, AMJ83023.1, AMJ83024.1, AMJ83025.1, AMJ83026.1, AMJ83027.1, AMJ84757.1, AMJ83213.1, AV941_16080, AMJ83864.1, AMJ84006.1, AMJ84007.1, AMJ84050.1, AMJ84064.1, AMJ84345.1, AMJ84848.1, AMJ84458.1
Mixed, incl. ATP-binding cassette (ABC) transporter complex, substrate-binding subunit-containing, and Redox-active center: AMJ81107.1, AMJ81276.1, AMJ81701.1, AMJ82303.1, AMJ82304.1, AMJ82624.1, AMJ82625.1, AMJ82626.1, AMJ84717.1, AMJ84718.1, AMJ82627.1, AMJ82628.1, AMJ82629.1, AMJ82630.1, AMJ84006.1, AMJ84007.1, AMJ84050.1, AMJ84345.1
Mixed, incl. ATP-binding cassette (ABC) transporter complex, substrate-binding subunit-containing, and CDP-alcohol phosphatidyltransferase: AMJ82624.1, AMJ82625.1, AMJ82626.1, AMJ84717.1, AMJ84718.1, AMJ82627.1, AMJ82628.1, AMJ82629.1
Mixed, incl. AhpD-like, and Chlorocyclohexane and chlorobenzene degradation: AMJ81276.1, AMJ81701.1, AMJ82303.1, AMJ82304.1, AMJ84006.1, AMJ84007.1
Mixed, incl. Aldo/keto reductase family, and Polyketide synthase, enoylreductase domain: AMJ81978.1, AMJ81979.1, dkgB, AMJ81981.1, dkgB-2, AMJ82544.1, AMJ83019.1, AMJ83022.1, AMJ83023.1, AMJ83024.1, AMJ83025.1, AMJ83026.1, AMJ83027.1, AMJ84757.1, AMJ83213.1, AMJ84064.1, AMJ84848.1, AMJ84458.1
Mixed, incl. Aldo/keto reductase family, and Cupin domain: dkgB-2, AMJ83019.1, AMJ83022.1, AMJ83023.1, AMJ83024.1, AMJ83025.1, AMJ83026.1, AMJ83027.1, AMJ84064.1, AMJ84458.1
Mixed, incl. Cupin domain, and Dienelactone hydrolase family: AMJ83023.1, AMJ83024.1, AMJ83025.1, AMJ83026.1, AMJ83027.1
Negative regulation of transport, and Aldo-keto reductase: AMJ81978.1, AMJ81979.1, dkgB, AMJ81981.1, AMJ84757.1
Mostly uncharacterized, incl. ACT domain , and Lipid-binding: AMJ82244.1, AMJ82246.1, AMJ82593.1, AMJ84052.1, AMJ84053.1, AMJ84054.1, AMJ84055.1, AMJ84260.1, AMJ84261.1, pyrC, AMJ84263.1, AMJ84264.1, AMJ84265.1
Mixed, incl. ACT domain , and Purine-cytosine permease: AMJ82593.1, AMJ84260.1, AMJ84261.1, pyrC, AMJ84264.1, AMJ84265.1
Mixed, incl. Cryptochrome/DNA photolyase, FAD-binding domain-like superfamily, and Short-chain dehydrogenase/reductase SDR: AMJ82707.1, AMJ82710.1, AMJ82711.1, AMJ82863.1, AMJ82864.1, AMJ82865.1, AMJ82866.1, AV941_11855, AMJ83305.1, AMJ83306.1, AMJ83307.1, AMJ83308.1, AMJ83309.1, AMJ83310.1, AMJ84763.1, AMJ83311.1, AMJ83527.1, AMJ83528.1, AMJ83709.1, AMJ84797.1, AMJ83984.1, AMJ84819.1, AMJ84287.1, AMJ84853.1, AMJ84399.1, AMJ84400.1, AMJ84401.1, AMJ84402.1
Mixed, incl. Cryptochrome/DNA photolyase, FAD-binding domain-like superfamily, and Short-chain dehydrogenase/reductase SDR: AMJ82707.1, AMJ82710.1, AMJ82711.1, AMJ82863.1, AMJ82864.1, AMJ82865.1, AMJ82866.1, AMJ83305.1, AMJ83306.1, AMJ83307.1, AMJ83308.1, AMJ83309.1, AMJ83310.1, AMJ84763.1, AMJ83311.1, AMJ83527.1, AMJ83528.1, AMJ83709.1, AMJ84797.1, AMJ83984.1, AMJ84819.1, AMJ84287.1, AMJ84853.1
Mixed, incl. Cryptochrome/DNA photolyase, FAD-binding domain-like superfamily, and ChrR-like cupin domain: AMJ82863.1, AMJ82864.1, AMJ82865.1, AMJ82866.1, AMJ83305.1, AMJ83306.1, AMJ83307.1, AMJ83308.1, AMJ83309.1, AMJ83310.1, AMJ84763.1, AMJ83311.1, AMJ83709.1, AMJ84797.1, AMJ83984.1, AMJ84819.1, AMJ84287.1, AMJ84853.1
Mixed, incl. ChrR-like cupin domain, and Methyltransferase domain: AMJ83305.1, AMJ83306.1, AMJ83307.1, AMJ83308.1, AMJ83309.1, AMJ83310.1, AMJ84763.1, AMJ83311.1, AMJ83709.1, AMJ84797.1
